Cysteine Metabolism in Chryseobacterium vrystaatense LMG 22846
Subsystem of EMBL GEMs Chryseobacterium vrystaatense LMG 22846, a genome-scale metabolic model of Chryseobacterium vrystaatense LMG 22846. It holds 12 reactions and 17 genes.
The model file names no subsystems; reactions are grouped by the subsystem or pathway that their identifiers have in BiGG, VMH, KEGG or MetaCyc, so a group may be only a fragment of its pathway.

1. Alanyl aminopeptidase (cys-gly) (AMPTASECG), EC 3.4.13.18
   Cys-Gly + H2O → L-Cysteine + Glycine  (cytosol)
   Genes: WP_034738604.1 or WP_034742753.1 or WP_034745224.1 or WP_034745735.1

2. Cysteine synthase  Thiosulfate (AHSERL4), EC 2.5.1.47, 2.5.1.49, 4.2.99.8
   O-Acetyl-L-serine + Reduced thioredoxin + Thiosulfate ⇌ Acetate + L-Cysteine + H+ + Sulfite + Oxidized thioredoxin  (cytosol)
   Genes: WP_034739548.1

3. Cysteine Desulfhydrase (CYSDS), EC 4.4.1.8
   L-Cysteine + H2O → Hydrogen sulfide + Ammonium + Pyruvate  (cytosol)
   Genes: WP_034738672.1 or WP_034739993.1 or WP_034745593.1

4. Cysteine synthase (CYSS), EC 2.5.1.65
   O-Acetyl-L-serine + Hydrogen sulfide → Acetate + L-Cysteine + H+  (cytosol)
   Genes: WP_034739548.1 or WP_034745028.1

5. Cysteine synthase (CYSS_2), EC 2.5.1.47, 2.5.1.65
   O-Acetyl-L-serine + Hydrogen sulfide → Acetate + L-Cysteine  (cytosol)
   Genes: WP_034739548.1

6. Sulfate adenyltransferase (SADT2), EC 2.7.7.4
   ATP + GTP + H2O + Sulfate → Adenosine 5'-phosphosulfate + GDP + Phosphate + Diphosphate  (cytosol)
   Genes: WP_034749673.1 or (WP_034739558.1 and WP_034739561.1)

7. Adenylyl-sulfate kinase (ADSK), EC 2.7.1.25
   Adenosine 5'-phosphosulfate + ATP → ADP + H+ + 3'-Phosphoadenylyl sulfate  (cytosol)
   Genes: WP_034740377.1 or (WP_034739558.1 and WP_034739561.1)

8. Phosphoadenylyl-sulfate reductase (thioredoxin) (PAPSR), EC 1.8.4.8
   3'-Phosphoadenylyl sulfate + Reduced thioredoxin → 2 H+ + Adenosine 3',5'-bisphosphate + Sulfite + Oxidized thioredoxin  (cytosol)
   Genes: WP_034741495.1

9. 3',5'-bisphosphate nucleotidase (BPNT), EC 3.1.3.7
   H2O + Adenosine 3',5'-bisphosphate → AMP + Phosphate  (cytosol)
   Genes: WP_034739713.1

10. Serine O-acetyltransferase (SERAT), EC 2.3.1.30
   Acetyl-CoA + L-Serine ⇌ O-Acetyl-L-serine + Coenzyme A  (cytosol)
   Genes: WP_034739055.1 or WP_034739550.1

11. O-acetyl-L-serine sulfhydrylase (SLCYSS), EC 2.5.1.47
   O-Acetyl-L-serine + Thiosulfate → Acetate + S-Sulfo-L-cysteine  (cytosol)
   Genes: WP_034739548.1

12. S-sulfo-L-cysteine sulfite lyase (SCYSSL)
   2 Reduced glutathione + S-Sulfo-L-cysteine → L-Cysteine + Oxidized glutathione + H+ + Sulfite  (cytosol)

Genes: WP_034740377.1, WP_034739558.1, WP_034739561.1, WP_034739548.1, WP_034738604.1, WP_034742753.1, WP_034745224.1, WP_034745735.1, WP_034739713.1, WP_034738672.1, WP_034739993.1, WP_034745593.1, WP_034745028.1, WP_034741495.1, WP_034749673.1, WP_034739055.1, WP_034739550.1